One subsystem of EMBL GEMs Algibacter pectinivorans DSM 25730, a genome-scale metabolic model of Algibacter pectinivorans DSM 25730: 7 reactions and 5 genes.
The model file names no subsystems; reactions are grouped by the subsystem or pathway that their identifiers have in BiGG, VMH, KEGG or MetaCyc, so a group may be only a fragment of its pathway.

- 3-(4-Hydroxyphenyl)pyruvate + O2 => CO2 + Homogentisate in the cytosol. 4 Hydroxyphenylpyruvateoxygen oxidoreductase (EC 1.13.11.27), encoded by WP_092848941.1.
- O2 + Homogentisate => H+ + 4 Maleylacetoacetate in the cytosol. Homogentisateoxygen 1 2 oxidoreductase  decyclizing (EC 1.13.11.5), encoded by WP_092848943.1.
- 4 Maleylacetoacetate => 4 Fumarylacetoacetate in the cytosol. Maleylacetoacetate isomerase (EC 5.2.1.2), no gene assigned.
- H2O + 4 Fumarylacetoacetate => Acetoacetate + Fumarate + H+ in the cytosol. Fumarylacetoacetase (EC 3.7.1.2), encoded by WP_092850344.1.
- H2O + NAD+ + 2-Hydroxy-5-carboxymethylmuconate-Semialdehyde => 2 H+ + NADH + 5-Carboxymethyl-2-hydroxymuconate in the cytosol. 4 carboxy 2 hydroxymuconate 6 semialdehyde dehydrogenase (EC 1.2.1.60), no gene assigned.
- 2-Hydroxyhepta-2-4-dienedioate <=> 2-Oxohept-3-ene-1,7-dioate in the cytosol. 2-hydroxyhepta-2,4-diene-1,7-dioate isomerase, encoded by WP_092852332.1 or WP_092852932.1.
- H2O + 2-Oxohept-3-ene-1,7-dioate => 2,4-Dihydroxyhept-2-enedioate in the cytosol. 2-oxo-hept-3-ene-1,7-dioate hydratase (EC 4.2.1.-), no gene assigned.

Subsystem: Tyrosine metabolism